L-methionine biosynthesis via salvage pathway in Pseudoduganella aquatica

Class: Amino-acid biosynthesis. Proteins placed by automatic annotation (unreviewed entries).

Other members. Genes: GTP77_00790 (A0A7X4H7Y9)
